Pathway: Peptidoglycan biosynthesis - Herbinix luporum
KEGG pathway hsd00550
Organism: Herbinix luporum (Prokaryotes > Bacteria > Clostridia > Herbinix)
Projected from a reference pathway through KEGG orthologs, so not all of it need apply to this organism.
Class: Metabolism > Glycan biosynthesis and metabolism

Peptidoglycan is a macromolecule made of long aminosugar strands cross-linked by short peptides. It forms the cell wall in bacteria surrounding the cytoplasmic membrane. The glycan strands are typically comprised of repeating N-acetylglucosamine (GlcNAc) and N-acetylmuramic acid (MurNAc) disaccharides. Each MurNAc is linked to a peptide of three to five amino acid residues. Disaccharide subunits are first assembled on the cytoplasmic side of the bacterial membrane on a polyisoprenoid anchor (lipid I and II). Polymerization of disaccharide subunits by transglycosylases and cross-linking of glycan strands by transpeptidases occur on the other side of the membrane. Bacterial cell wall biosynthesis inhibitors form a major class of antibiotics.

Reactions
UDP-N-acetyl-alpha-D-glucosamine => UDP-N-acetyl-3-(1-carboxyvinyl)-D-glucosamine. Phosphoenolpyruvate + UDP-N-acetyl-alpha-D-glucosamine <=> UDP-N-acetyl-3-(1-carboxyvinyl)-D-glucosamine + Orthophosphate (R00660, EC 2.5.1.7). Catalysed by UDP-N-acetylglucosamine 1-carboxyvinyltransferase: murA2 (SD1D_0820), murA2-1 (SD1D_2371).
UDP-N-acetyl-3-(1-carboxyvinyl)-D-glucosamine => UDP-N-acetylmuramate. UDP-N-acetylmuramate + NAD+ <=> UDP-N-acetyl-3-(1-carboxyvinyl)-D-glucosamine + NADH + H+ (R03191, EC 1.3.1.98). Catalysed by UDP-N-acetylmuramate dehydrogenase: murB (SD1D_0386).
UDP-N-acetylmuramate => UDP-N-acetylmuramoyl-L-alanine. ATP + UDP-N-acetylmuramate + L-Alanine <=> ADP + Orthophosphate + UDP-N-acetylmuramoyl-L-alanine (R03193, EC 6.3.2.8). Catalysed by UDP-N-acetylmuramate--alanine ligase: murC (SD1D_2305).
UDP-N-acetylmuramoyl-L-alanine => UDP-N-acetylmuramoyl-L-alanyl-D-glutamate. ATP + UDP-N-acetylmuramoyl-L-alanine + D-Glutamate <=> ADP + Orthophosphate + UDP-N-acetylmuramoyl-L-alanyl-D-glutamate (R02783, EC 6.3.2.9). Catalysed by UDP-N-acetylmuramoylalanine--D-glutamate ligase: murD (SD1D_0818).
UDP-N-acetylmuramoyl-L-alanyl-gamma-D-glutamyl-L-lysine + D-Alanyl-D-alanine => UDPMurNAc(oyl-L-Ala-D-gamma-Glu-L-Lys-D-Ala-D-Ala). ATP + UDP-N-acetylmuramoyl-L-alanyl-gamma-D-glutamyl-L-lysine + D-Alanyl-D-alanine <=> ADP + Orthophosphate + UDPMurNAc(oyl-L-Ala-D-gamma-Glu-L-Lys-D-Ala-D-Ala) (R04573, EC 6.3.2.10). Catalysed by UDP-N-acetylmuramoyl-tripeptide--D-alanyl-D-alanine ligase: SD1D_0245.
UDPMurNAc(oyl-L-Ala-D-gamma-Glu-L-Lys-D-Ala-D-Ala) + di-trans,poly-cis-Undecaprenyl phosphate => MurAc(oyl-L-Ala-D-gamma-Glu-L-Lys-D-Ala-D-Ala)-diphospho-undecaprenol. UDPMurNAc(oyl-L-Ala-D-gamma-Glu-L-Lys-D-Ala-D-Ala) + di-trans,poly-cis-Undecaprenyl phosphate <=> UMP + MurAc(oyl-L-Ala-D-gamma-Glu-L-Lys-D-Ala-D-Ala)-diphospho-undecaprenol (R05629, EC 2.7.8.13). Catalysed by phospho-N-acetylmuramoyl-pentapeptide-transferase: mraY (SD1D_0817).
MurAc(oyl-L-Ala-D-gamma-Glu-L-Lys-D-Ala-D-Ala)-diphospho-undecaprenol => Undecaprenyl-diphospho-N-acetylmuramoyl-(N-acetylglucosamine)-L-alanyl-gamma-D-glutamyl-L-lysyl-D-alanyl-D-alanine. MurAc(oyl-L-Ala-D-gamma-Glu-L-Lys-D-Ala-D-Ala)-diphospho-undecaprenol + UDP-N-acetyl-alpha-D-glucosamine <=> Undecaprenyl-diphospho-N-acetylmuramoyl-(N-acetylglucosamine)-L-alanyl-gamma-D-glutamyl-L-lysyl-D-alanyl-D-alanine + UDP (R05662, EC 2.4.1.227). Catalysed by UDP-N-acetylglucosamine--N-acetylmuramyl-(pentapeptide) pyrophosphoryl-undecaprenol N-acetylglucosamine transferase: murG (SD1D_0057).
UDP-N-acetylmuramoyl-L-alanyl-D-glutamate => UDP-N-acetylmuramoyl-L-alanyl-gamma-D-glutamyl-meso-2,6-diaminopimelate. ATP + UDP-N-acetylmuramoyl-L-alanyl-D-glutamate + meso-2,6-Diaminoheptanedioate <=> ADP + Orthophosphate + UDP-N-acetylmuramoyl-L-alanyl-gamma-D-glutamyl-meso-2,6-diaminopimelate (R02788, EC 6.3.2.13). Catalysed by UDP-N-acetylmuramoyl-L-alanyl-D-glutamate--2,6-diaminopimelate ligase: SD1D_0798.
UDP-N-acetylmuramoyl-L-alanyl-gamma-D-glutamyl-meso-2,6-diaminopimelate + D-Alanyl-D-alanine => UDP-N-acetylmuramoyl-L-alanyl-D-glutamyl-6-carboxy-L-lysyl-D-alanyl-D-alanine. ATP + UDP-N-acetylmuramoyl-L-alanyl-gamma-D-glutamyl-meso-2,6-diaminopimelate + D-Alanyl-D-alanine <=> ADP + Orthophosphate + UDP-N-acetylmuramoyl-L-alanyl-D-glutamyl-6-carboxy-L-lysyl-D-alanyl-D-alanine (R04617, EC 6.3.2.10). Catalysed by UDP-N-acetylmuramoyl-tripeptide--D-alanyl-D-alanine ligase: SD1D_0245.
UDP-N-acetylmuramoyl-L-alanyl-D-glutamyl-6-carboxy-L-lysyl-D-alanyl-D-alanine + di-trans,poly-cis-Undecaprenyl phosphate => Undecaprenyl-diphospho-N-acetylmuramoyl-L-alanyl-D-glutamyl-meso-2,6-diaminopimeloyl-D-alanyl-D-alanine. UDP-N-acetylmuramoyl-L-alanyl-D-glutamyl-6-carboxy-L-lysyl-D-alanyl-D-alanine + di-trans,poly-cis-Undecaprenyl phosphate <=> UMP + Undecaprenyl-diphospho-N-acetylmuramoyl-L-alanyl-D-glutamyl-meso-2,6-diaminopimeloyl-D-alanyl-D-alanine (R05630, EC 2.7.8.13). Catalysed by phospho-N-acetylmuramoyl-pentapeptide-transferase: mraY.
Undecaprenyl-diphospho-N-acetylmuramoyl-L-alanyl-D-glutamyl-meso-2,6-diaminopimeloyl-D-alanyl-D-alanine => Undecaprenyl-diphospho-N-acetylmuramoyl-(N-acetylglucosamine)-L-alanyl-D-glutamyl-meso-2,6-diaminopimeloyl-D-alanyl-D-alanine. Undecaprenyl-diphospho-N-acetylmuramoyl-L-alanyl-D-glutamyl-meso-2,6-diaminopimeloyl-D-alanyl-D-alanine + UDP-N-acetyl-alpha-D-glucosamine <=> Undecaprenyl-diphospho-N-acetylmuramoyl-(N-acetylglucosamine)-L-alanyl-D-glutamyl-meso-2,6-diaminopimeloyl-D-alanyl-D-alanine + UDP (R05032, EC 2.4.1.227). Catalysed by UDP-N-acetylglucosamine--N-acetylmuramyl-(pentapeptide) pyrophosphoryl-undecaprenol N-acetylglucosamine transferase: murG.
UDP-N-acetyl-3-(1-carboxyvinyl)-D-glucosamine => UDP-N-acetylmuramate. UDP-N-acetylmuramate + NADP+ <=> UDP-N-acetyl-3-(1-carboxyvinyl)-D-glucosamine + NADPH + H+ (R03192, EC 1.3.1.98). Catalysed by UDP-N-acetylmuramate dehydrogenase: murB.
D-Alanine <=> D-Alanyl-D-alanine. ATP + 2 D-Alanine <=> ADP + Orthophosphate + D-Alanyl-D-alanine (R01150, EC 6.3.2.4). Catalysed by D-alanine-D-alanine ligase: ddl (SD1D_0246).
trans,trans-Farnesyl diphosphate => di-trans,poly-cis-Undecaprenyl diphosphate. trans,trans-Farnesyl diphosphate + 8 Isopentenyl diphosphate <=> di-trans,poly-cis-Undecaprenyl diphosphate + 8 Diphosphate (R06447, EC 2.5.1.31). Catalysed by undecaprenyl diphosphate synthase: uppS (SD1D_0883).
di-trans,poly-cis-Undecaprenyl diphosphate => di-trans,poly-cis-Undecaprenyl phosphate. di-trans,poly-cis-Undecaprenyl diphosphate + H2O <=> di-trans,poly-cis-Undecaprenyl phosphate + Orthophosphate (R05627, EC 3.6.1.27). Catalysed by undecaprenyl-diphosphatase: uppP (SD1D_0967).

Other genes on the map
SD1D_1993: hypothetical protein [K05366; EC 2.4.99.28, 3.4.16.4]
SD1D_2309: hypothetical protein [K18770; EC 2.4.99.28, 3.4.16.4]
SD1D_0819: putative membrane protein [K03588; EC 2.4.99.28]
SD1D_1637: hypothetical protein [K03588; EC 2.4.99.28]
SD1D_1150: putative membrane protein [K05837; EC 2.4.99.28]
SD1D_1146: hypothetical protein [K05515; EC 3.4.16.4]
SD1D_0815: hypothetical protein [K08384]
SD1D_0816: putative membrane protein [K08384]
SD1D_1636: hypothetical protein [K05364]
SD1D_1081: hypothetical protein [K07258; EC 3.4.16.4]
SD1D_1086: hypothetical protein [K07258; EC 3.4.16.4]
SD1D_1152: hypothetical protein [K07258; EC 3.4.16.4]
SD1D_1435: putative membrane protein [K07258; EC 3.4.16.4]
SD1D_2099: putative membrane protein [K07258; EC 3.4.16.4]
SD1D_2403: putative secreted protein [K07258; EC 3.4.16.4]
SD1D_2332: hypothetical protein [K07260; EC 3.4.17.14]
SD1D_0542: hypothetical protein [K18866; EC 3.4.13.22, 3.4.17.14]
